A KEGG organism pathway
Organism: Kangiella koreensis (Prokaryotes > Bacteria > other Gammaproteobacteria > Kangiella)
Projected from a reference pathway through KEGG orthologs, so not all of it need apply to this organism.

Reactions
- trans-3-Chloro-2-propene-1-ol => trans-3-Chloroallyl aldehyde. trans-3-Chloro-2-propene-1-ol + NAD+ <=> trans-3-Chloroallyl aldehyde + NADH + H+ (R05233, EC 1.1.1.1). Catalysed by S-(hydroxymethyl)glutathione dehydrogenase / alcohol dehydrogenase: Kkor_2048.
- cis-3-Chloro-2-propene-1-ol => cis-3-Chloroallyl aldehyde. cis-3-Chloro-2-propene-1-ol + NAD+ <=> cis-3-Chloroallyl aldehyde + NADH + H+ (R05234, EC 1.1.1.1). Catalysed by S-(hydroxymethyl)glutathione dehydrogenase / alcohol dehydrogenase: Kkor_2048.

Name of this pathway: Chloroalkane and chloroalkene degradation - Kangiella koreensis
KEGG pathway kko00625
Class: Metabolism > Xenobiotics biodegradation and metabolism
